A KEGG organism pathway
Organism: Jannaschia sp. CCS1 (Prokaryotes > Bacteria > Alphaproteobacteria > Jannaschia)
Projected from a reference pathway through KEGG orthologs, so not all of it need apply to this organism.

## Reaction sequence 1
1) L-Glutamate => L-Glutamyl 5-phosphate. ATP + L-Glutamate <=> ADP + L-Glutamyl 5-phosphate (R00239, EC 2.7.2.11). Catalysed by glutamate 5-kinase: Jann_2284.
2) L-Glutamyl 5-phosphate => L-Glutamate 5-semialdehyde. L-Glutamate 5-semialdehyde + Orthophosphate + NADP+ <=> L-Glutamyl 5-phosphate + NADPH + H+ (R03313, EC 1.2.1.41). Catalysed by glutamate-5-semialdehyde dehydrogenase: Jann_2285.
3) L-Glutamate 5-semialdehyde <=> (S)-1-Pyrroline-5-carboxylate. L-Glutamate 5-semialdehyde <=> (S)-1-Pyrroline-5-carboxylate + H2O (R03314). Non-enzymatic.
4) (S)-1-Pyrroline-5-carboxylate <=> L-Proline. L-Proline + NADP+ <=> (S)-1-Pyrroline-5-carboxylate + NADPH + H+ (R01251, EC 1.5.1.2). Catalysed by pyrroline-5-carboxylate reductase: Jann_3328.

## Reaction sequence 2
1) L-Proline => (S)-1-Pyrroline-5-carboxylate. L-Proline + Quinone <=> (S)-1-Pyrroline-5-carboxylate + Hydroquinone (R01253, EC 1.5.5.2). Catalysed by RHH-type transcriptional regulator, proline utilization regulon repressor / proline dehydrogenase / delta 1-pyrroline-5-carboxylate dehydrogenase: Jann_3494.
2) (S)-1-Pyrroline-5-carboxylate <=> L-Glutamate 5-semialdehyde. L-Glutamate 5-semialdehyde <=> (S)-1-Pyrroline-5-carboxylate + H2O (R03314). Non-enzymatic.
3) L-Glutamate 5-semialdehyde => L-Glutamate. L-Glutamate 5-semialdehyde + NADP+ + H2O <=> L-Glutamate + NADPH + H+ (R13148, EC 1.2.1.88). Catalysed by RHH-type transcriptional regulator, proline utilization regulon repressor / proline dehydrogenase / delta 1-pyrroline-5-carboxylate dehydrogenase: Jann_3494.

## Reaction sequence 3 (genes listed for only part of it)
1) L-Arginine => Agmatine. Reaction R00566. No gene is listed for this step.
2) Agmatine => Putrescine. Agmatine + H2O <=> Putrescine + Urea (R01157, EC 3.5.3.11). Catalysed by agmatinase: Jann_0277, Jann_2340.
3) New starting compound: S-Adenosyl-L-methionine => S-Adenosylmethioninamine. S-Adenosyl-L-methionine + H+ <=> S-Adenosylmethioninamine + CO2 (R00178, EC 4.1.1.50). Catalysed by S-adenosylmethionine decarboxylase: Jann_2428.
4) S-Adenosylmethioninamine + Putrescine => Spermidine. S-Adenosylmethioninamine + Putrescine <=> 5'-Methylthioadenosine + Spermidine (R01920, EC 2.5.1.16). Catalysed by spermidine synthase: Jann_0855.

## Reaction sequence 4 (genes listed for only part of it)
1) Putrescine => gamma-L-Glutamylputrescine. Reaction R07414. No gene is listed for this step.
2) gamma-L-Glutamylputrescine => gamma-Glutamyl-gamma-aminobutyraldehyde. gamma-L-Glutamylputrescine + H2O + Oxygen <=> gamma-Glutamyl-gamma-aminobutyraldehyde + Ammonia + Hydrogen peroxide (R07415, EC 1.4.3.-). Catalysed by gamma-glutamylputrescine oxidase: Jann_1124.
3) gamma-Glutamyl-gamma-aminobutyraldehyde => 4-(L-gamma-Glutamylamino)butanoate. gamma-Glutamyl-gamma-aminobutyraldehyde + NAD+ + H2O <=> 4-(L-gamma-Glutamylamino)butanoate + NADH + H+ (R07417, EC 1.2.1.99). Catalysed by 4-(gamma-glutamylamino)butanal dehydrogenase: Jann_3507. Alternatively: gamma-Glutamyl-gamma-aminobutyraldehyde + NADP+ + H2O <=> 4-(L-gamma-Glutamylamino)butanoate + NADPH + H+ (R07418, EC 1.2.1.99). Catalysed by 4-(gamma-glutamylamino)butanal dehydrogenase: Jann_3507.
4) 4-(L-gamma-Glutamylamino)butanoate => 4-Aminobutanoate. Reaction R07419. No gene is listed for this step.

## Further reactions
* N4-Acetylaminobutanal => 4-Acetamidobutanoate. N4-Acetylaminobutanal + NAD+ + H2O <=> 4-Acetamidobutanoate + NADH + H+ (R05050, EC 1.2.1.3). Catalysed by aldehyde dehydrogenase (NAD+): Jann_0776, Jann_0786, Jann_4025.
* L-Arginine <=> Guanidinoacetate. L-Arginine + Glycine <=> L-Ornithine + Guanidinoacetate (R00565, EC 2.1.4.1). Catalysed by glycine amidinotransferase: Jann_0016.
* (S)-1-Pyrroline-5-carboxylate <=> L-Proline. L-Proline + NAD+ <=> (S)-1-Pyrroline-5-carboxylate + NADH + H+ (R01248, EC 1.5.1.2). Catalysed by pyrroline-5-carboxylate reductase: Jann_3328.
* L-Ornithine => Putrescine. L-Ornithine <=> Putrescine + CO2 (R00670, EC 4.1.1.17). Catalysed by ornithine decarboxylase: Jann_0801.
* 4-Guanidinobutanamide => 4-Guanidinobutanoate. 4-Guanidinobutanamide + H2O <=> 4-Guanidinobutanoate + Ammonia (R03180, EC 3.5.1.4). Catalysed by amidase: Jann_1304, Jann_2532.
* 4-Aminobutanoate => 4-Guanidinobutanoate. L-Arginine + 4-Aminobutanoate <=> L-Ornithine + 4-Guanidinobutanoate (R01989, EC 2.1.4.1). Catalysed by glycine amidinotransferase: Jann_0016.
* L-Arginine => 5-Guanidino-2-oxopentanoate. L-Arginine + Pyruvate <=> 5-Guanidino-2-oxopentanoate + L-Alanine (R08197, EC 2.6.1.84). Catalysed by arginine:pyruvate transaminase: Jann_1956.
* 4-Aminobutyraldehyde => 4-Aminobutanoate. 4-Aminobutyraldehyde + NADP+ + H2O <=> 4-Aminobutanoate + NADPH + H+ (R01986, EC 1.2.1.3). Catalysed by aldehyde dehydrogenase (NAD+): Jann_0776, Jann_0786, Jann_4025.
* 4-Aminobutyraldehyde => 4-Aminobutanoate. 4-Aminobutyraldehyde + NAD+ + H2O <=> 4-Aminobutanoate + NADH + H+ (R02549, EC 1.2.1.3). Catalysed by aldehyde dehydrogenase (NAD+): Jann_0776, Jann_0786, Jann_4025.
* Creatine => Urea + Sarcosine. Creatine + H2O <=> Sarcosine + Urea (R01566, EC 3.5.3.3). Catalysed by creatinase: Jann_2612.
* Creatinine <=> Creatine. Creatinine + H2O <=> Creatine (R01884, EC 3.5.2.10). Catalysed by creatinine amidohydrolase: Jann_1478.
* Creatinine => N-Methylhydantoin. Creatinine + H2O <=> N-Methylhydantoin + Ammonia (R02922, EC 3.5.4.21). Catalysed by cytosine/creatinine deaminase: Jann_1306, Jann_1474.
* N-Methylhydantoin <=> N-Carbamoylsarcosine. ATP + N-Methylhydantoin + 2 H2O <=> ADP + Orthophosphate + N-Carbamoylsarcosine (R03187, EC 3.5.2.14). Catalysed by N-methylhydantoinase A: Jann_3765, Jann_3811; N-methylhydantoinase B: Jann_3764, Jann_3812.
* L-Glutamate 5-semialdehyde => L-Glutamate. L-Glutamate 5-semialdehyde + NAD+ + H2O <=> L-Glutamate + NADH + H+ (R00245, EC 1.2.1.88). Catalysed by RHH-type transcriptional regulator, proline utilization regulon repressor / proline dehydrogenase / delta 1-pyrroline-5-carboxylate dehydrogenase: Jann_3494.
* (S)-1-Pyrroline-5-carboxylate => L-Glutamate. (S)-1-Pyrroline-5-carboxylate + NAD+ + 2 H2O <=> L-Glutamate + NADH + H+ (R00707, EC 1.2.1.88). Catalysed by RHH-type transcriptional regulator, proline utilization regulon repressor / proline dehydrogenase / delta 1-pyrroline-5-carboxylate dehydrogenase: Jann_3494.
* L-1-Pyrroline-3-hydroxy-5-carboxylate => Hydroxyproline. Hydroxyproline + NAD+ <=> L-1-Pyrroline-3-hydroxy-5-carboxylate + NADH + H+ (R03291, EC 1.5.1.2). Catalysed by pyrroline-5-carboxylate reductase: Jann_3328.
* L-1-Pyrroline-3-hydroxy-5-carboxylate => Hydroxyproline. Hydroxyproline + NADP+ <=> L-1-Pyrroline-3-hydroxy-5-carboxylate + NADPH + H+ (R03293, EC 1.5.1.2). Catalysed by pyrroline-5-carboxylate reductase: Jann_3328.
* L-4-Hydroxyglutamate semialdehyde => L-erythro-4-Hydroxyglutamate. L-erythro-4-Hydroxyglutamate + NADH + H+ <=> L-4-Hydroxyglutamate semialdehyde + NAD+ + H2O (R05051, EC 1.2.1.88). Catalysed by RHH-type transcriptional regulator, proline utilization regulon repressor / proline dehydrogenase / delta 1-pyrroline-5-carboxylate dehydrogenase: Jann_3494.
* L-erythro-4-Hydroxyglutamate => (4R)-4-Hydroxy-2-oxoglutarate. L-erythro-4-Hydroxyglutamate + 2-Oxoglutarate <=> (4R)-4-Hydroxy-2-oxoglutarate + L-Glutamate (R05052, EC 2.6.1.1). Catalysed by aspartate aminotransferase: Jann_2654; aspartate aminotransferase: Jann_0028.
* L-erythro-4-Hydroxyglutamate => (4R)-4-Hydroxy-2-oxoglutarate. D-Aspartate + (4R)-4-Hydroxy-2-oxoglutarate <=> Oxaloacetate + L-erythro-4-Hydroxyglutamate (R05053, EC 2.6.1.21). Catalysed by D-alanine transaminase: Jann_0363.
* L-1-Pyrroline-3-hydroxy-5-carboxylate => L-erythro-4-Hydroxyglutamate. L-1-Pyrroline-3-hydroxy-5-carboxylate + NAD+ + 2 H2O <=> L-erythro-4-Hydroxyglutamate + NADH + H+ (R04444, EC 1.2.1.88). Catalysed by RHH-type transcriptional regulator, proline utilization regulon repressor / proline dehydrogenase / delta 1-pyrroline-5-carboxylate dehydrogenase: Jann_3494.
* L-1-Pyrroline-3-hydroxy-5-carboxylate => L-erythro-4-Hydroxyglutamate. L-1-Pyrroline-3-hydroxy-5-carboxylate + NADP+ + 2 H2O <=> L-erythro-4-Hydroxyglutamate + NADPH + H+ (R04445, EC 1.2.1.88). Catalysed by RHH-type transcriptional regulator, proline utilization regulon repressor / proline dehydrogenase / delta 1-pyrroline-5-carboxylate dehydrogenase: Jann_3494.
* Peptide => L-Proline. Peptide + H2O <=> L-Proline + Peptide (R00135, EC 3.4.11.5). Catalysed by proline iminopeptidase: Jann_0299.
* trans-3-Hydroxy-L-proline => 1-Pyrroline-2-carboxylate. trans-3-Hydroxy-L-proline <=> 1-Pyrroline-2-carboxylate + H2O (R04374, EC 4.2.1.77). Catalysed by trans-L-3-hydroxyproline dehydratase: Jann_1529.

This pathway is Arginine and proline metabolism - Jannaschia sp. CCS1.
KEGG pathway jan00330
Class: Metabolism > Amino acid metabolism

## Modules complete in this genome
* Proline biosynthesis, glutamate => proline (M00015)
* Proline degradation, proline => glutamate (M00970)
